Glyoxylate cycle in Manganibacter manganicus

Class: Carbohydrate metabolism. Proteins placed by automatic annotation (unreviewed entries).

Sub-pathway: (S)-malate from isocitrate
Step 2 of 2: malate synthase (EC 2.3.3.9). Genes: glcB (BFN67_04160, A0A1V8RNN8)
  glyoxylate + acetyl-CoA + H2O = (S)-malate + CoA + H(+) [RHEA:18181]
